EMBL GEMs Actinomadura mexicana DSM 44485: Transport, Outer Membrane
Organism: Actinomadura mexicana DSM 44485
17 reactions and 2 genes.
The model file names no subsystems; reactions are grouped by the subsystem or pathway that their identifiers have in BiGG, VMH, KEGG or MetaCyc, so a group may be only a fragment of its pathway.

1. Ketogluconate transport via diffusion  extracellular to periplasm (2DHGLCNtex)
   2-Dehydro-D-gluconate [extracellular space] <-> 2-Dehydro-D-gluconate [periplasm]

2. 3-methylbutanoic acid transport via diffusion (extracellular to periplasm) (3MBtex)
   3-Methylbutanoic acid [extracellular space] <-> 3-Methylbutanoic acid [periplasm]
   Genes: WP_089311488.1

3. 4-hydroxybenzaldehyde transport via diffusion (extracellular to periplasm) (4HBALDtex)
   4-Hydroxybenzaldehyde [extracellular space] <-> 4-Hydroxybenzaldehyde [periplasm]
   Genes: WP_089311488.1

4. 4-Hydroxybenzoate transport (extracellular) (4HBZtex)
   4-Hydroxybenzoate [extracellular space] <-> 4-Hydroxybenzoate [periplasm]
   Genes: WP_089311488.1

5. Arsenate transporter (extracellular to periplasm) (ASO4tex)
   Arsenate [extracellular space] <-> Arsenate [periplasm]
   Genes: WP_089311488.1

6. Benzyl alcohol transport via diffusion (extraorganism to periplasm) (BZALCtex)
   Benzyl alcohol [periplasm] <-> Benzyl alcohol [extracellular space]
   Genes: WP_089311488.1

7. Benzoate transport via diffusion (extracellular to periplasm) (BZtex)
   Benzoate [extracellular space] <-> Benzoate [periplasm]
   Genes: WP_089311488.1

8. Deoxyadenosine transport via diffusion (extracellular to periplasm) (DADNtex)
   Deoxyadenosine [extracellular space] <-> Deoxyadenosine [periplasm]

9. Deoxycytidine transport via diffusion (extracellular to periplasm) (DCYTtex)
   Deoxycytidine [extracellular space] <-> Deoxycytidine [periplasm]

10. Ferulate transport via diffusion  extracellular to periplasm (FERtex)
   Ferulate [extracellular space] <-> Ferulate [periplasm]

11. Guanine transport via diffusion (extracellular to periplasm) (GUAtex)
   Guanine [extracellular space] <-> Guanine [periplasm]
   Genes: WP_089311488.1

12. 4-hydroxyphenylacetate transport via diffusion (extracellular to periplasm) (HPAtex)
   4-Hydroxyphenylacetate [extracellular space] <-> 4-Hydroxyphenylacetate [periplasm]
   Genes: WP_089316153.1

13. Isobutyrate transport via diffusion (extracellular to periplasm) (IBTtex)
   Isobutyrate [extracellular space] <-> Isobutyrate [periplasm]
   Genes: WP_089311488.1

14. Protoheme transport irreversible out via diffusion (periplasm to extracellular) (PHEMEtiex)
   Protoheme [periplasm] -> Protoheme [extracellular space]

15. P Xylt1 (P_Xylt1)
   P-methyltoluene [extracellular space] <-> P-methyltoluene [periplasm]

16. Toluene  outer membrane porin transport (TOLtex)
   Toluene [extracellular space] <-> Toluene [periplasm]
   Genes: WP_089311488.1

17. Vanillin transport via diffusion  extracellular to periplasm (VANLNtex)
   Vanillin [extracellular space] <-> Vanillin [periplasm]

Genes: WP_089311488.1, WP_089316153.1